One subsystem of EMBL GEMs Propionispira raffinosivorans DSM 20765, a genome-scale metabolic model of Propionispira raffinosivorans DSM 20765: 20 reactions and 33 genes.
The model file names no subsystems; reactions are grouped by the subsystem or pathway that their identifiers have in BiGG, VMH, KEGG or MetaCyc, so a group may be only a fragment of its pathway.

1. 3-deoxy-D-arabino-heptulosonate 7-phosphate synthetase, EC 2.5.1.54
   D-Erythrose 4-phosphate + H2O + Phosphoenolpyruvate -> 2-Dehydro-3-deoxy-D-arabino-heptonate 7-phosphate + Phosphate  (cytosol)
   Genes: WP_019554331.1 or WP_019555028.1

2. 3-dehydroquinate synthase, EC 4.2.3.4
   2-Dehydro-3-deoxy-D-arabino-heptonate 7-phosphate -> 3-Dehydroquinate + Phosphate  (cytosol)
   Genes: WP_019553101.1

3. 3-dehydroquinate dehydratase, irreversible, EC 4.2.1.10
   3-Dehydroquinate -> 3-Dehydroshikimate + H2O  (cytosol)
   Genes: WP_019553007.1

4. Shikimate dehydrogenase, EC 1.1.1.282
   3-Dehydroshikimate + H+ + NADPH <-> NADP+ + Shikimate  (cytosol)
   Genes: WP_019553087.1

5. Shikimate kinase, EC 2.7.1.71
   ATP + Shikimate -> ADP + H+ + Shikimate 5-phosphate  (cytosol)
   Genes: WP_019553100.1

6. 3-phosphoshikimate 1-carboxyvinyltransferase, EC 2.5.1.19
   Phosphoenolpyruvate + Shikimate 5-phosphate <-> 5-O-(1-Carboxyvinyl)-3-phosphoshikimate + Phosphate  (cytosol)
   Genes: WP_019553032.1

7. Chorismate synthase, EC 4.2.3.5
   5-O-(1-Carboxyvinyl)-3-phosphoshikimate -> Chorismate + Phosphate  (cytosol)
   Genes: WP_019553099.1

8. Anthranilate synthase, EC 4.1.3.27
   Chorismate + L-Glutamine -> Anthranilate + L-Glutamate + H+ + Pyruvate  (cytosol)
   Genes: WP_019554478.1 or WP_019555252.1 or WP_019555253.1 or (WP_019555252.1 and WP_019555253.1)

9. Anthranilate phosphoribosyltransferase, EC 2.4.2.18
   Anthranilate + 5-Phospho-alpha-D-ribose 1-diphosphate -> Diphosphate + N-(5-Phospho-D-ribosyl)anthranilate  (cytosol)
   Genes: WP_019555252.1 or WP_019555253.1 or WP_019555258.1

10. Phosphoribosylanthranilate isomerase (irreversible), EC 5.3.1.24
   N-(5-Phospho-D-ribosyl)anthranilate -> 1-(2-Carboxyphenylamino)-1-deoxy-D-ribulose 5-phosphate  (cytosol)
   Genes: WP_019555257.1

11. Indole-3-glycerol-phosphate synthase, EC 4.1.1.48
   1-(2-Carboxyphenylamino)-1-deoxy-D-ribulose 5-phosphate + H+ -> C'-(3-Indolyl)-glycerol 3-phosphate + CO2 + H2O  (cytosol)
   Genes: WP_019555252.1 or WP_019555256.1

12. Tryptophan synthase (indoleglycerol phosphate), EC 4.2.1.20
   C'-(3-Indolyl)-glycerol 3-phosphate + L-Serine -> Glyceraldehyde 3-phosphate + H2O + L-Tryptophan  (cytosol)
   Genes: WP_019555399.1 or (WP_019555254.1 and WP_019555255.1) or (WP_019555255.1 and WP_019555400.1) or (WP_019555399.1 and WP_019555400.1)

13. Tryptophan synthase (indoleglycerol phosphate), EC 4.2.1.20
   C'-(3-Indolyl)-glycerol 3-phosphate -> Glyceraldehyde 3-phosphate + Indole  (cytosol)
   Genes: WP_019555254.1 or WP_019555400.1

14. Tryptophan synthase (indole), EC 4.2.1.20
   Indole + L-Serine -> H2O + L-Tryptophan  (cytosol)
   Genes: WP_019555255.1 or WP_019555399.1

15. Phenylalanine transaminase, EC 2.6.1.9
   2-Oxoglutarate + L-Phenylalanine <-> L-Glutamate + Phenylpyruvate  (cytosol)
   Genes: WP_019552226.1 or WP_019552227.1 or WP_019552459.1 or WP_019553359.1 or WP_019553361.1 or WP_019554320.1 or WP_019554854.1 or WP_019554897.1 or WP_019555246.1 or WP_019555267.1 or WP_026329367.1

16. Tyrosine transaminase, EC 2.6.1.1, 2.6.1.5, 2.6.1.57
   2-Oxoglutarate + L-Tyrosine <-> 3-(4-Hydroxyphenyl)pyruvate + L-Glutamate  (cytosol)
   Genes: WP_019552226.1 or WP_019552459.1 or WP_019553359.1 or WP_019553361.1 or WP_019554320.1 or WP_019554854.1 or WP_019554897.1 or WP_019555246.1 or WP_019555267.1 or WP_026329367.1

17. Indolepyruvate ferredoxin oxidoreductase (phenylpyvurate)
   CoA + Phenylpyruvate + Ferredoxin (oxidized form 4:2) <-> CO2 + H+ + Phenylacetyl-CoA + Ferredoxin (reduced form 4:2)  (cytosol)

18. Chorismate mutase, EC 5.4.99.5
   Chorismate -> Prephenate  (cytosol)
   Genes: WP_019553039.1 or WP_019554331.1 or WP_019554541.1 or WP_019555027.1

19. Prephenate dehydrogenase, EC 1.3.1.12
   NAD+ + Prephenate -> 3-(4-Hydroxyphenyl)pyruvate + CO2 + NADH  (cytosol)
   Genes: WP_019554332.1

20. Prephenate dehydratase, EC 4.2.1.91
   H+ + Prephenate -> CO2 + H2O + Phenylpyruvate  (cytosol)
   Genes: WP_019555027.1

Subsystem: Tyrosine, Tryptophan, and Phenylalanine Metabolism